Organism: Sorghum bicolor
Source: MapMan bin assignment (PLAZA 5.0)

3-ketoacyl-CoA reductase (9):
- LOC8082647 (very-long-chain 3-oxoacyl-CoA reductase-like protein At1g24470)
- LOC8070611 (very-long-chain 3-oxoacyl-CoA reductase 1)
- LOC8060163 (very-long-chain 3-oxoacyl-CoA reductase 1)
- LOC8080595 (very-long-chain 3-oxoacyl-CoA reductase 1)
- LOC8072824 (very-long-chain 3-oxoacyl-CoA reductase 1)
- LOC8072816 (very-long-chain 3-oxoacyl-CoA reductase-like protein At1g24470)
- LOC8072827 (very-long-chain 3-oxoacyl-CoA reductase-like protein At1g24470)
- LOC8060162 (very-long-chain 3-oxoacyl-CoA reductase 1)
- LOC8072821 (very-long-chain 3-oxoacyl-CoA reductase 1)

3-hydroxyacyl-CoA dehydratase (2):
- LOC8060798 (very-long-chain (3R)-3-hydroxyacyl-CoA dehydratase PASTICCINO 2A)
- LOC8060799 (geranylgeranyl transferase type-1 subunit beta)

Enoyl-CoA reductase (1):
- LOC8060800 (very-long-chain enoyl-CoA reductase)

Condensing enzyme activities (33):
LOC110436568 LOC8054865 LOC8055567 LOC8056431 LOC8057674 LOC8059024 LOC8059847 LOC8061525 LOC8061529 LOC8061531 LOC8062944 LOC8064914 LOC8065756 LOC8065760 LOC8065761 LOC8065762 LOC8067433 LOC8067725 LOC8071533 LOC8071662 LOC8071984 LOC8074611 LOC8074958 LOC8074962 LOC8077689
LOC8078854 LOC8079130 LOC8080750 LOC8082244 LOC8083788 LOC8083832 LOC8085289 Sobic.005G169000

MapMan bin: Lipid metabolism > fatty acid biosynthesis > endoplasmic reticulum-localized fatty acid elongase (FAE) system > fatty acid elongation complex
Identifier: 5.1.6.1
Parent bin: Lipid metabolism > fatty acid biosynthesis > endoplasmic reticulum-localized fatty acid elongase (FAE) system
Child terms with annotated genes: Lipid metabolism > fatty acid biosynthesis > endoplasmic reticulum-localized fatty acid elongase (FAE) system > fatty acid elongation complex > 3-ketoacyl-CoA reductase (KCR) (9); Lipid metabolism > fatty acid biosynthesis > endoplasmic reticulum-localized fatty acid elongase (FAE) system > fatty acid elongation complex > 3-hydroxyacyl-CoA dehydratase (HCD) (2); Lipid metabolism > fatty acid biosynthesis > endoplasmic reticulum-localized fatty acid elongase (FAE) system > fatty acid elongation complex > enoyl-CoA reductase (ECR) (1); Lipid metabolism > fatty acid biosynthesis > endoplasmic reticulum-localized fatty acid elongase (FAE) system > fatty acid elongation complex > condensing enzyme activities (33)
